KBase model GCF_000147815.2: genome-scale metabolic model of Streptomyces violaceusniger Tu 4113

The model has 1374 reactions, 1216 metabolites and 1423 genes. Metabolites by compartment: cytosol 1105, extracellular space 111.
The model file names no subsystems; reactions are grouped by the subsystem or pathway that their identifiers have in BiGG, VMH, KEGG or MetaCyc, so a group may be only a fragment of its pathway.

Subsystems (reactions, genes):
- Reactions with no subsystem: 227, 390
- Exchange and demand reactions: 114, 0
- Glycerophospholipid metabolism: 84, 22
- Transport: 67, 111
- Purine metabolism: 62, 68
- Pyrimidine metabolism: 50, 41
- Transport, Inner Membrane: 42, 76
- Fatty acid biosynthesis: 37, 133
- Porphyrin and chlorophyll metabolism: 37, 29
- Arginine and proline metabolism: 27, 43
- Valine, leucine and isoleucine degradation: 25, 55
- Glycine, serine and threonine metabolism: 25, 59
- Glycolysis / Gluconeogenesis: 21, 67
- Phenylalanine, tyrosine and tryptophan biosynthesis: 19, 22
- Fatty acid elongation: 18, 36
- Alanine, aspartate and glutamate metabolism: 18, 37
- Pentose phosphate pathway: 18, 33
- Lipopolysaccharide biosynthesis: 18, 2
- Oxidative Phosphorylation: 17, 34
- Histidine metabolism: 16, 39
- Nicotinate and nicotinamide metabolism: 14, 13
- Folate biosynthesis: 13, 13
- Starch and sucrose metabolism: 13, 19
- Terpenoid backbone biosynthesis: 13, 16
- Ubiquinone and other terpenoid-quinone biosynthesis: 13, 18
- Cysteine and methionine metabolism: 12, 20
- Amino sugar and nucleotide sugar metabolism: 12, 30
- Inorganic Ion Transport and Metabolism: 11, 21
- Citrate cycle (TCA cycle): 11, 14
- Pantothenate and CoA biosynthesis: 11, 11
- Pyruvate metabolism: 11, 15
- Glyoxylate and dicarboxylate metabolism: 10, 38
- Lipopolysaccharide Biosynthesis / Recycling: 10, 0
- Riboflavin metabolism: 9, 7
- Valine, leucine and isoleucine biosynthesis: 9, 13
- Fructose and mannose metabolism: 9, 12
- Galactose metabolism: 9, 28
- Lysine biosynthesis: 8, 7
- Peptidoglycan biosynthesis: 7, 7
- Streptomycin biosynthesis: 7, 15
- Pentose and glucuronate interconversions: 7, 12
- Phenylalanine metabolism: 7, 23
- Vitamin B6 metabolism: 7, 14
- One carbon pool by folate: 7, 12
- Inositol phosphate metabolism: 7, 11
- Fatty Acid Degradation: 7, 40
- Benzoate degradation: 6, 17
- Alternate Carbon Metabolism: 6, 16
- Propanoate metabolism: 6, 7
- Thiamine metabolism: 6, 6
- Tyrosine metabolism: 6, 7
- Tryptophan metabolism: 6, 9
- Ascorbate and aldarate metabolism: 6, 4
- Cofactor and Prosthetic Group Biosynthesis: 5, 13
- beta-Alanine metabolism: 5, 36
- Nitrogen metabolism: 5, 8
- Sulfur metabolism: 5, 9
- Lysine degradation: 4, 21
- Glycerolipid metabolism: 4, 41
- Carotenoid biosynthesis: 3, 2
- Methane metabolism: 3, 6
- Taurine and hypotaurine metabolism: 3, 4
- Carbon fixation in photosynthetic organisms: 3, 7
- L-idonate degradation: 3, 2
- D-Glutamine and D-glutamate metabolism: 3, 3
- Glutathione metabolism: 3, 9
- Naphthalene degradation: 3, 3
- Biotin metabolism: 3, 4
- Cysteine Metabolism: 2, 4
- glycerol-3-phosphate to cytochrome bo oxidase electron transfer: 2, 1
- Transport, Vacuolar: 2, 1
- catechol degradation to beta-ketoadipate: 2, 3
- Aminobenzoate degradation: 2, 4
- Transport, Outer Membrane Porin: 2, 6
- superpathway of chorismate metabolism: 2, 1
- Citric Acid Cycle: 2, 9
- adenosylcobalamin biosynthesis II (aerobic): 2, 2
- D-Alanine metabolism: 2, 1
- Transport, extracellular: 2, 1
- aerobic respiration I (cytochrome c): 2, 14
- Synthesis and degradation of ketone bodies: 2, 5
- long-chain fatty acid activation: 2, 23
- Valine, leucine, and isoleucine metabolism: 2, 15
- Lipid A-core biosynthesis (E. coli K-12): 2, 0
- Biosynthesis of siderophore group nonribosomal peptides: 1, 3
- (aminomethyl)phosphonate degradation: 1, 2
- Methionine Metabolism: 1, 1
- Amino acids and related molecules: 1, 1
- Polycyclic aromatic hydrocarbon degradation: 1, 3
- Purine and Pyrimidine Biosynthesis: 1, 1
- Cyanoamino acid metabolism: 1, 1
- Vitamin B12 metabolism: 1, 1
- glycerol degradation I: 1, 3
- Butirosin and neomycin biosynthesis: 1, 1
- Teichoic acid biosynthesis: 1, 5
- Peptidoglycan Metabolism: 1, 2
- Lipoic acid metabolism: 1, 1
- choline-O-sulfate degradation: 1, 3
- Dioxin degradation: 1, 3
- Oxidoreduction of electron transfer metabolites: 1, 24
- rubber biosynthesis: 1, 1
- Alanine and Aspartate Metabolism: 1, 3
- Lipids: 1, 3
- glycerol degradation V: 1, 6
- heterolactic fermentation: 1, 4
- ATP biosynthesis: 1, 5
- Carbohydrates and related molecules: 1, 3
- Butanoate metabolism: 1, 24
- ophiobolin F biosynthesis: 1, 5
- enterobacterial common antigen biosynthesis: 1, 1
- Quinone Biosynthesis: 1, 5
- L-methionine salvage from L-homocysteine: 1, 1
- pyruvate fermentation to hexanol (engineered): 1, 3
- pyruvate to cytochrome bo oxidase electron transfer: 1, 1
- Central Metabolism: 1, 2
- Carbon fixation pathways in prokaryotes: 1, 9
- superpathway of cytosolic glycolysis (plants), pyruvate dehydrogenase and TCA cycle: 1, 1
- Channel-type facilitator: 1, 2
- Styrene degradation: 1, 2
- trehalose biosynthesis I: 1, 1
- Inositol Metabolism: 1, 1
- Nucleotide Metabolism: 1, 1
- arsenic detoxification (mammals): 1, 1
- superpathway of histidine, purine, and pyrimidine biosynthesis: 1, 1
- Respiration: 1, 1
- sedoheptulose bisphosphate bypass: 1, 4
- Alternate Carbon: 1, 1
- pentose phosphate pathway (oxidative branch) I: 1, 2
- Fatty acid activation: 1, 23
- Threonine and Lysine Metabolism: 1, 0
- L-lysine biosynthesis I: 1, 0
- superpathway of (Kdo)2-lipid A biosynthesis: 1, 0
- Fatty acid synthesis: 1, 0

Biomass reaction GramNegativeBiomass auto biomass: 35.5403 H2O + 40.1102 ATP + 0.00309647 NAD + 0.00309647 NADP + 0.00309647 CoA + 0.00309647 FAD + 0.00309647 Pyridoxal phosphate + 0.00309647 S-Adenosyl-L-methionine + 0.219088 L-Glutamate + 0.00309647 Heme + 0.00309647 Mn2+ + 0.50987 Glycine + 0.00309647 Zn2+ + 0.427934 L-Alanine + 0.135407 GTP + 0.285438 L-Lysine + 0.200831 L-Aspartate + 0.00309647 GSH + 0.00309647 Sulfate + 0.246697 L-Arginine + 0.0841036 CTP + 0.219088 L-Glutamine + 0.179456 L-Serine + 0.00309647 TPP + 0.00309647 Cu2+ + 0.127801 L-Methionine + 0.0908319 UTP + 0.00309647 Ca2+ + 0.0472019 L-Tryptophan + 0.154519 L-Phenylalanine + 0.120677 L-Tyrosine + 0.0761465 L-Cysteine + 0.00309647 Tetrahydrofolate + 0.00309647 Cl- + 0.375389 L-Leucine + 0.00932202 dATP + 0.00309647 Putrescine + 0.0792636 L-Histidine + 0.184355 L-Proline + 0.200831 L-Asparagine + 0.00309647 Co2+ + 0.352233 L-Valine + 0.211073 L-Threonine + 0.00309647 Calomide + 0.00309647 10-Formyltetrahydrofolate + 0.00309647 K+ + 0.00309647 Riboflavin + 0.0227124 dGTP + 0.00309647 Mg + 0.00309647 Spermidine + 0.241799 L-Isoleucine + 0.00309647 5-Methyltetrahydrofolate + 0.0227124 dCTP + 0.00932202 TTP + 0.00309647 Siroheme + 0.0250106 Bactoprenyl diphosphate + 0.00309647 Fe2+ + 0.00309647 fe3 + 0.00309647 ACP + 0.00309647 2-Demethylmenaquinone 8 + 0.0250106 core oligosaccharide lipid A + 0.00309647 Menaquinone 8 + 0.010648 phosphatidylethanolamine dioctadecanoyl + 0.010648 Phosphatidylglycerol dioctadecanoyl + 0.00309647 Ubiquinone-8 + 0.0250106 Peptidoglycan polymer (n subunits) + 0.010648 Diisoheptadecanoylphosphatidylethanolamine + 0.010648 Dianteisoheptadecanoylphosphatidylethanolamine + 0.010648 Diisoheptadecanoylphosphatidylglycerol + 0.010648 Dianteisoheptadecanoylphosphatidylglycerol + 0.010648 Stearoylcardiolipin (B. subtilis) + 0.010648 Isoheptadecanoylcardiolipin (B. subtilis) + 0.010648 Anteisoheptadecanoylcardiolipin (B. subtilis) + Protein biosynthesis + DNA replication + RNA transcription => 40 ADP + 39.9969 Phosphate + 0.484587 PPi + 40 H+ + 0.00309647 Dimethylbenzimidazole + 0.00309647 Cobinamide + Biomass + 0.00309647 apo-ACP + 0.0250106 Peptidoglycan polymer (n-1 subunits)